Glycine biosynthesis in Pseudidiomarina salinarum

Class: Amino-acid biosynthesis. Proteins placed by automatic annotation (unreviewed entries).

Sub-pathway: glycine from L-serine
Step 1 of 1: glycine hydroxymethyltransferase (EC 2.1.2.1). Genes: glyA (IDSA_02450, A0A094J0H6)
  (6R)-5,10-methylene-5,6,7,8-tetrahydrofolate + glycine + H2O = (6S)-5,6,7,8-tetrahydrofolate + L-serine [RHEA:15481]
